energy homeostasis pathway
Ictidomys tridecemlineatus, Rat Genome Database Pathway Ontology annotations

Those pathways involved in the balance between energy uptake and energy expenditure. Disturbance of this equilibrium has been linked to various conditions including obesity.

Identifier: PW:0000357
Parent terms: is a homeostasis pathway
Child terms with annotated genes: citric acid cycle pathway (22); insulin signaling pathway (64); mTOR signaling pathway (94); altered energy homeostasis pathway (12); leptin system pathway (11); melanocortin system pathway (23); ghrelin system pathway (2); adenosine monophosphate-activated protein kinase (AMPK) signaling pathway (23); oxidative phosphorylation pathway (19)
Evidence codes: ISO sequence orthology

Genes annotated directly (2):
- Lepr (leptin receptor): ISO PMID:11102451; ISO PMID:12079865; ISO PMID:17010638
- Lep (leptin): ISO PMID:12058043; ISO PMID:12079865; ISO PMID:17010638

Further genes annotated to more specific terms (232):
Rragd, Pdpk1, Fnip2, Sesn2, Strada, Calm3, Sfn, Wdr59, Rictor, Sos2, Exoc4, Pik3r1, Atg13, Cycs, Lamtor5, Rragb, Pcsk2, Sdhd, Atp5pb, Mc3r, Ywhaz, Fkbp1a, Pik3r6, Sdhc, Sos1,
Socs1, Mrap2, Pxn, Exoc5, Sorbs1, Akt1s1, Rheb, Cab39, LOC101971027, Prkab2, Eef2k, Map2k2, Akt2, Telo2, Rb1cc1, Slc25a4, Mdh2, Ghrl, Prkcg, Cs, Sucla2, Idh3a, Inpp5d, Ddit4, Mgrn1,
Atp5f1a, Ulk2, Nck1, Prkcq, LOC101972385, Calm1, Grb10, Ywhah, Stk11, Pdhb, Dld, Shc1, Cav1, Cpe, Prkag3, Slc37a4, Rac1, Ogdh, Pam, Depdc5, Yy1, Cbl, Pc, Tbc1d7, Socs3,
Rragc, Castor2, Foxo3, Eif4a1, Rapgef1, Mapk1, Ywhae, Nprl2, Eef2, Lamtor1, Hras, Ppp1ca, Fbxw11, Sdc1, Gapdh, Dok1, Lamtor2, Ptpn1, Prkag2, Camkk2, Gnb1, Nprl3, Ikbkb, Ppp1cb, Cpt1a,
Dlat, Clip1, Exoc6, Rps6ka1, Rhoq, Ptpra, Srebf1, Exoc1, Bnip3, Sdhb, Lpin1, Prkaa1, Ywhag, Atp5f1e, Ywhaq, Cxcl8, Fh, Asip, Wdr24, Suclg2, Fnip1, Sdc3, Jak2, Exoc3, Pik3ca,
Ppp1r3d, Cdk2, Exoc2, Exoc7, Aco2, Lamtor3, Map2k1, Braf, Camkk1, Sgk1, Sdha, Pard6a, Gng12, Ins, Irs2, F2rl2, Mrap, Gpd1, Prkaa2, Adcy2, Ptpn11, Trip10, Akt1, Atp5mc2, Lamtor4,
Deptor, Calm2, Prkab1, Atp5f1d, Rps6kb2, Castor1, Irs1, Mlst8, Mapkap1, Mpc1, Ghsr, Pcsk1, Ywhab, Prkacb, Poldip3, Prr5, Dlst, Mc4r, Prkag1, Socs6, Flcn, Prkcb, Grb14, Raf1, Pld1,
Suclg1, Mc5r, Ptprf, Pomc, Slc2a4, Prkcz, Pml, Tti1, Insr, Uqcrc1, Atrnl1, Gpd2, Ccne1, Pdha1, Ppp2ca, Stat3, Sh2b1, Pdcd4, Idh3g, Atp5f1c, Tsc1, Idh3b, Nck2, Rps6kb1, Mtor,
Eif4ebp1, Socs7, Prkci, Mc2r, Tsc2, Pld2, Ppargc1a, Mios, Rrn3, Prkca, Ppm1f, Sh2b2, Atp5f1b, Rhoa, Mapk3, Pik3cg, Prr5l, Nras, Enpp1, Grb2, Irs4, Mc1r, Rptor, Slc7a5, Rraga,
Eif4e, Agrp, Ndufa1, Ulk1, Ppm1e, Eif4b, Rasa1
